KBase model GCF_000020785.1: Lipopolysaccharide biosynthesis
Organism: Hydrogenobaculum sp. Y04AAS1
18 reactions and 8 genes.
The model file names no subsystems; reactions are grouped by the subsystem or pathway that their identifiers have in BiGG, VMH, KEGG or MetaCyc, so a group may be only a fragment of its pathway.

reaction | equation | compartment | EC | gene rule | PMID
phosphoenolpyruvate:D-arabinose-5-phosphate C-(1-carboxyvinyl)transferase (phosphate-hydrolysing, 2-carboxy-2-oxoethyl-forming) | H2O + Phosphoenolpyruvate + D-Arabinose5-phosphate → Phosphate + 3-Deoxy-D-manno-octulosonate8-phosphate | cytosol | 2.5.1.55, 4.1.2.16 | HY04AAS1_RS08090 | -
3-Deoxy-D-manno-octulosonate-8-phosphate 8-phosphohydrolase | H2O + 3-Deoxy-D-manno-octulosonate8-phosphate → Phosphate + KDO | cytosol | 3.1.3.45 | HY04AAS1_RS04210 | -
CTP:3-deoxy-D-manno-octulosonate cytidylyltransferase | CTP + KDO → PPi + H+ + CMP-KDO | cytosol | 2.7.7.38 | HY04AAS1_RS01600 | -
CMP-3-deoxy-D-manno-oct-2-ulosonate:(KDO)-lipid IVA 3-deoxy-D-manno-oct-2-ulosonate transferase | CMP-KDO + KDO-lipid IV(A) → CMP + H+ + kdo2-lipid iva | cytosol | 2.4.99.13 | - | -
Endotoxin Synthesis (lauroyl transferase) | kdo2-lipid iva + Dodecanoyl-ACP → Lauroyl-KDO2-lipid IV(A) + ACP | cytosol | 2.3.1.-, 2.3.1.241 | - | -
Endotoxin Synthesis (myristoyl transferase) | Lauroyl-KDO2-lipid IV(A) + Myristoyl-ACP → kdo2-lipid a + ACP | cytosol | 2.3.1.- | - | -
CMP-3-deoxy-D-manno-oct-2-ulosonate:lipid IVA 3-deoxy-D-manno-oct-2-ulosonate transferase | CMP-KDO + Lipid IV(A) → CMP + H+ + KDO-lipid IV(A) | cytosol | 2.4.99.12 | - | -
(R)-3-Hydroxytetradecanoly-[acyl-carrier-protein]:UDP-N-acetyl-glucosamine 3-O-(3-hydroxytetradecanoyl)transferase | UDP-N-acetylglucosamine + H+ + HMA → UDP-3-O-(beta-hydroxymyristoyl)-N-acetylglucosamine + ACP | cytosol | 2.3.1.129 | HY04AAS1_RS05180 | -
UDP-3-O-[(3R)-3-hydroxymyristoyl]-N-acetylglucosamine amidohydrolase | H2O + UDP-3-O-(beta-hydroxymyristoyl)-N-acetylglucosamine ⇌ Acetate + UDP-3-O-(beta-hydroxymyristoyl)-D-glucosamine | cytosol | 3.5.1.108 | HY04AAS1_RS03220 | -
(3R)-3-hydroxymyristoyl-[acyl-carrier protein]:UDP-3-O-[(3R)-3-hydroxymyristoyl]-alpha-D-glucosamine N-acetyltransferase | UDP-3-O-(beta-hydroxymyristoyl)-D-glucosamine + HMA → UDP-2,3-bis(3-hydroxytetradecanoyl)glucosamine + ACP | cytosol | 2.3.1.191 | HY04AAS1_RS01035 | -
UDP-2,3-bis(3-hydroxytetradecanoyl)glucosamine:2,3-bis-(3-hydroxytetradecanoyl)-alpha-D-glucosaminyl-1-phosphate 2,3-bis(3-hydroxytetradecanoyl)-glucosaminyltransferase | UDP-2,3-bis(3-hydroxytetradecanoyl)glucosamine + Lipid X → UDP + Lipid A disaccharide | cytosol | 2.4.1.182 | - | -
ATP:2,3,2',3'-tetrakis(3-hydroxytetradecanoyl)-D-glucosaminyl-beta-D-1,6-glucosaminyl-alpha-phosphate 4-O'-phosphotransferase | ATP + Lipid A disaccharide ⇌ ADP + H+ + Lipid IV(A) | cytosol | 2.7.1.130 | HY04AAS1_RS03910 | -
UDP-2,3-bis[(3R)-3-hydroxymyristoyl]-alpha-D-glucosamine 2,3-bis[(3R)-3-hydroxymyristoyl]-beta-D-glucosaminyl 1-phosphate phosphohydrolase | H2O + UDP-2,3-bis(3-hydroxytetradecanoyl)glucosamine → 2 H+ + UMP + Lipid X | cytosol | 3.6.1.54 | - | -
D-glycero-beta-D-manno-heptose-7-phosphate aldose-ketose-isomerase | Sedoheptulose7-phosphate → D-Glycero-D-manno-heptose7-phosphate | cytosol | 5.3.1.28 | - | -
ATP:D-glycero-beta-D-manno-heptose 7-phosphate 1-phosphotransferase | ATP + D-Glycero-D-manno-heptose7-phosphate → ADP + H+ + D-Glycero-D-manno-heptose1-7-bisphosphate | cytosol | 2.7.1.167 | - | -
D-glycero-beta-D-manno-heptose 1,7-bisphosphate 7-phosphohydrolase | H2O + D-Glycero-D-manno-heptose1-7-bisphosphate → Phosphate + D-Glycero-D-manno-heptose1-phosphate | cytosol | 3.1.3.82 | - | -
ATP:D-glycero-beta-D-manno-heptose 1-phosphate adenylyltransferase | ATP + D-Glycero-D-manno-heptose1-phosphate → PPi + ADP-D-glycero-D-manno-heptose | cytosol | 2.7.7.70 | - | -
ADP-D-glycero-D-manno-heptose 6-epimerase | ADP-D-glycero-D-manno-heptose ⇌ ADP-L-glycero-D-manno-heptose | cytosol | 5.1.3.20 | HY04AAS1_RS01180 | -